Glycine Biosynthesis (PW400402)

Organism: Megasphaera elsdenii DSM 20460
Category: Metabolic
Propagated by homology from PW000808

Description
Glycine biosynthesis is dependent on L-serine. L-serine is enters the cell through transporters (serine / threonine:H+ symporter TdcC, serine/threonine: Na symporter , serine:H+ symporter SdaC) and then proceeds through reversible reaction with a tetrahydrofolic acid through a serine hydroxymethyltransferase enzyme in order to produce glycine, 5,10-methylene tetrahydrofolate and water. 5,10-methylene tetrahydrofolate is a major source of one-carbon units used in other metabolic pathways.

Genes in the diagram
sstT, MELS_0258, MELS_1515

Compounds and other labels in the diagram
5,10-Methylene-THF; Glycine; Hydrogen Ion; L-Serine; Sodium; Tetrahydrofolic acid; Water